Purine metabolism - Streptococcus pasteurianus
KEGG pathway stb00230
Organism: Streptococcus pasteurianus (Prokaryotes > Bacteria > Bacilli > Streptococcus)
Genes are placed on KEGG's reference pathway by orthology. The organism may not use every step.
Class: Metabolism > Nucleotide metabolism

De novo purine biosynthesis, PRPP + glutamine => IMP (module M00048, complete in this genome):
1) 5-Phospho-alpha-D-ribose 1-diphosphate + L-Glutamine => 5-Phosphoribosylamine. 5-Phosphoribosylamine + Diphosphate + L-Glutamate <=> L-Glutamine + 5-Phospho-alpha-D-ribose 1-diphosphate + H2O (R01072, EC 2.4.2.14). Catalysed by amidophosphoribosyltransferase: purF (SGPB_0029).
2) 5-Phosphoribosylamine => 5'-Phosphoribosylglycinamide. ATP + 5-Phosphoribosylamine + Glycine <=> ADP + Orthophosphate + 5'-Phosphoribosylglycinamide (R04144, EC 6.3.4.13). Catalysed by phosphoribosylamine---glycine ligase: purD (SGPB_0033).
3) 5'-Phosphoribosylglycinamide => 5'-Phosphoribosyl-N-formylglycinamide. 10-Formyltetrahydrofolate + 5'-Phosphoribosylglycinamide <=> Tetrahydrofolate + 5'-Phosphoribosyl-N-formylglycinamide (R04325, EC 2.1.2.2). Catalysed by phosphoribosylglycinamide formyltransferase 1: purN (SGPB_0031).
4) 5'-Phosphoribosyl-N-formylglycinamide => 2-(Formamido)-N1-(5'-phosphoribosyl)acetamidine. ATP + 5'-Phosphoribosyl-N-formylglycinamide + L-Glutamine + H2O <=> ADP + Orthophosphate + 2-(Formamido)-N1-(5'-phosphoribosyl)acetamidine + L-Glutamate (R04463, EC 6.3.5.3). Catalysed by phosphoribosylformylglycinamidine synthase: purL (SGPB_0028).
5) 2-(Formamido)-N1-(5'-phosphoribosyl)acetamidine => Aminoimidazole ribotide. ATP + 2-(Formamido)-N1-(5'-phosphoribosyl)acetamidine <=> ADP + Orthophosphate + Aminoimidazole ribotide (R04208, EC 6.3.3.1). Catalysed by phosphoribosylformylglycinamidine cyclo-ligase: purM (SGPB_0030).
6) Aminoimidazole ribotide => 5-Carboxyamino-1-(5-phospho-D-ribosyl)imidazole. ATP + Aminoimidazole ribotide + HCO3- <=> ADP + Orthophosphate + 5-Carboxyamino-1-(5-phospho-D-ribosyl)imidazole (R07404, EC 6.3.4.18). Catalysed by 5-(carboxyamino)imidazole ribonucleotide synthase: purK (SGPB_0036).
7) 5-Carboxyamino-1-(5-phospho-D-ribosyl)imidazole <=> 1-(5-Phospho-D-ribosyl)-5-amino-4-imidazolecarboxylate (R07405, EC 5.4.99.18). Catalysed by 5-(carboxyamino)imidazole ribonucleotide mutase: purE (SGPB_0035).
8) 1-(5-Phospho-D-ribosyl)-5-amino-4-imidazolecarboxylate <=> 1-(5'-Phosphoribosyl)-5-amino-4-(N-succinocarboxamide)-imidazole. ATP + 1-(5-Phospho-D-ribosyl)-5-amino-4-imidazolecarboxylate + L-Aspartate <=> ADP + Orthophosphate + 1-(5'-Phosphoribosyl)-5-amino-4-(N-succinocarboxamide)-imidazole (R04591, EC 6.3.2.6). Catalysed by phosphoribosylaminoimidazole-succinocarboxamide synthase: purC (SGPB_0027).
9) 1-(5'-Phosphoribosyl)-5-amino-4-(N-succinocarboxamide)-imidazole <=> 1-(5'-Phosphoribosyl)-5-amino-4-imidazolecarboxamide. 1-(5'-Phosphoribosyl)-5-amino-4-(N-succinocarboxamide)-imidazole <=> Fumarate + 1-(5'-Phosphoribosyl)-5-amino-4-imidazolecarboxamide (R04559, EC 4.3.2.2). Catalysed by adenylosuccinate lyase: purB (SGPB_0038).
10) 1-(5'-Phosphoribosyl)-5-amino-4-imidazolecarboxamide => 1-(5'-Phosphoribosyl)-5-formamido-4-imidazolecarboxamide. 10-Formyltetrahydrofolate + 1-(5'-Phosphoribosyl)-5-amino-4-imidazolecarboxamide <=> Tetrahydrofolate + 1-(5'-Phosphoribosyl)-5-formamido-4-imidazolecarboxamide (R04560, EC 2.1.2.3). Catalysed by phosphoribosylaminoimidazolecarboxamide formyltransferase / IMP cyclohydrolase: purH (SGPB_0032).
11) 1-(5'-Phosphoribosyl)-5-formamido-4-imidazolecarboxamide <=> IMP. IMP + H2O <=> 1-(5'-Phosphoribosyl)-5-formamido-4-imidazolecarboxamide (R01127, EC 3.5.4.10). Catalysed by phosphoribosylaminoimidazolecarboxamide formyltransferase / IMP cyclohydrolase: purH.

Guanine ribonucleotide biosynthesis, IMP => GDP,GTP (module M00050, complete in this genome):
1) IMP => Xanthosine 5'-phosphate. IMP + NAD+ + H2O <=> Xanthosine 5'-phosphate + NADH + H+ (R01130, EC 1.1.1.205). Catalysed by IMP dehydrogenase: guaB (SGPB_2019).
2) Xanthosine 5'-phosphate => GMP. ATP + Xanthosine 5'-phosphate + Ammonia <=> AMP + Diphosphate + GMP (R01230, EC 6.3.5.2). Catalysed by GMP synthase (glutamine-hydrolysing): guaA2 (SGPB_0804), guaA (SGPB_0911). Alternatively: ATP + Xanthosine 5'-phosphate + L-Glutamine + H2O <=> AMP + Diphosphate + GMP + L-Glutamate (R01231, EC 6.3.5.2). Catalysed by GMP synthase (glutamine-hydrolysing): guaA2, guaA.
3) GMP <=> GDP. ATP + GMP <=> ADP + GDP (R00332, EC 2.7.4.8). Catalysed by guanylate kinase: gmk (SGPB_0389).
4) GDP <=> GTP. ATP + GDP <=> ADP + GTP (R00330, EC 2.7.4.6). Catalysed by nucleoside-diphosphate kinase: ndk (SGPB_1343).

Adenine ribonucleotide biosynthesis, IMP => ADP,ATP (module M00049, complete in this genome):
1) IMP => N6-(1,2-Dicarboxyethyl)-AMP. GTP + IMP + L-Aspartate <=> GDP + Orthophosphate + N6-(1,2-Dicarboxyethyl)-AMP (R01135, EC 6.3.4.4). Catalysed by adenylosuccinate synthase: purA (SGPB_1921).
2) N6-(1,2-Dicarboxyethyl)-AMP => AMP. N6-(1,2-Dicarboxyethyl)-AMP <=> Fumarate + AMP (R01083, EC 4.3.2.2). Catalysed by adenylosuccinate lyase: purB.
3) AMP <=> ADP. ATP + AMP <=> 2 ADP (R00127, EC 2.7.4.3). Catalysed by adenylate kinase: adk (SGPB_0069).
4) ADP <=> ATP. ATP + NDP <=> ADP + Nucleoside triphosphate (R00331, EC 2.7.4.6). Catalysed by nucleoside-diphosphate kinase: ndk.

Deoxyribonucleotide biosynthesis, ADP/GDP/CDP/UDP => dATP/dGTP/dCTP/dUTP (module M00053, complete in this genome):
1) ADP => dADP. dADP + Thioredoxin disulfide + H2O <=> Thioredoxin + ADP (R02017, EC 1.17.4.1). Catalysed by ribonucleoside-diphosphate reductase alpha chain: nrdE (SGPB_0580); ribonucleoside-diphosphate reductase beta chain: nrdF (SGPB_0579).
2) dADP <=> dATP. ATP + dADP <=> ADP + dATP (R01137, EC 2.7.4.6). Catalysed by nucleoside-diphosphate kinase: ndk.
3) New starting compound: GDP => dGDP. dGDP + Thioredoxin disulfide + H2O <=> GDP + Thioredoxin (R02019, EC 1.17.4.1). Catalysed by ribonucleoside-diphosphate reductase alpha chain: nrdE; ribonucleoside-diphosphate reductase beta chain: nrdF.
4) dGDP <=> dGTP. ATP + dGDP <=> ADP + dGTP (R01857, EC 2.7.4.6). Catalysed by nucleoside-diphosphate kinase: ndk.
5) New starting compound: CDP => dCDP. dCDP + Thioredoxin disulfide + H2O <=> Thioredoxin + CDP (R02024, EC 1.17.4.1). Catalysed by ribonucleoside-diphosphate reductase alpha chain: nrdE; ribonucleoside-diphosphate reductase beta chain: nrdF.
6) dCDP => dCTP. ATP + dCDP <=> ADP + dCTP (R02326, EC 2.7.4.6). Catalysed by nucleoside-diphosphate kinase: ndk.
7) New starting compound: UDP => dUDP. dUDP + Thioredoxin disulfide + H2O <=> Thioredoxin + UDP (R02018, EC 1.17.4.1). Catalysed by ribonucleoside-diphosphate reductase alpha chain: nrdE; ribonucleoside-diphosphate reductase beta chain: nrdF.
8) dUDP => dUTP. ATP + dUDP <=> ADP + dUTP (R02331, EC 2.7.4.6). Catalysed by nucleoside-diphosphate kinase: ndk.

Further reactions:
  Adenosine => Inosine. Adenosine + H2O <=> Inosine + Ammonia (R01560, EC 3.5.4.4). Catalysed by adenosine deaminase: add (SGPB_1385).
  Inosine <=> Hypoxanthine. Inosine + Orthophosphate <=> Hypoxanthine + alpha-D-Ribose 1-phosphate (R01863, EC 2.4.2.1). Catalysed by purine-nucleoside phosphorylase: punA (SGPB_0803); purine-nucleoside phosphorylase: deoD (SGPB_0806).
  Guanosine <=> Guanine. Guanosine + Orthophosphate <=> Guanine + alpha-D-Ribose 1-phosphate (R02147, EC 2.4.2.1). Catalysed by purine-nucleoside phosphorylase: punA; purine-nucleoside phosphorylase: deoD.
  D-Ribose 5-phosphate => 5-Phospho-alpha-D-ribose 1-diphosphate. ATP + D-Ribose 5-phosphate <=> AMP + 5-Phospho-alpha-D-ribose 1-diphosphate (R01049, EC 2.7.6.1). Catalysed by ribose-phosphate pyrophosphokinase: prsA.1 (SGPB_0022), prsA.3 (SGPB_0874).
  1-(5'-Phosphoribosyl)-5-amino-4-imidazolecarboxamide <=> 5-Amino-4-imidazolecarboxyamide. 1-(5'-Phosphoribosyl)-5-amino-4-imidazolecarboxamide + Diphosphate <=> 5-Amino-4-imidazolecarboxyamide + 5-Phospho-alpha-D-ribose 1-diphosphate (R04378, EC 2.4.2.7). Catalysed by adenine phosphoribosyltransferase: apt (SGPB_0686).
  Hypoxanthine => IMP. IMP + Diphosphate <=> Hypoxanthine + 5-Phospho-alpha-D-ribose 1-diphosphate (R01132, EC 2.4.2.8). Catalysed by hypoxanthine phosphoribosyltransferase: hpt (SGPB_0016).
  Adenine <=> Deoxyadenosine. Deoxyadenosine + Orthophosphate <=> Adenine + 2-Deoxy-D-ribose 1-phosphate (R02557, EC 2.4.2.1). Catalysed by purine-nucleoside phosphorylase: punA; purine-nucleoside phosphorylase: deoD.
  dAMP <=> dADP. ATP + dAMP <=> ADP + dADP (R01547, EC 2.7.4.3). Catalysed by adenylate kinase: adk.
  Deoxyadenosine => Deoxyinosine. Deoxyadenosine + H2O <=> Deoxyinosine + Ammonia (R02556, EC 3.5.4.4). Catalysed by adenosine deaminase: add.
  Deoxyinosine <=> Hypoxanthine. Deoxyinosine + Orthophosphate <=> Hypoxanthine + 2-Deoxy-D-ribose 1-phosphate (R02748, EC 2.4.2.1). Catalysed by purine-nucleoside phosphorylase: punA; purine-nucleoside phosphorylase: deoD.
  AMP <=> Adenine. AMP + Diphosphate <=> Adenine + 5-Phospho-alpha-D-ribose 1-diphosphate (R00190, EC 2.4.2.7). Catalysed by adenine phosphoribosyltransferase: apt.
  Adenosine <=> Adenine. Adenosine + Orthophosphate <=> Adenine + alpha-D-Ribose 1-phosphate (R01561, EC 2.4.2.1). Catalysed by purine-nucleoside phosphorylase: punA; purine-nucleoside phosphorylase: deoD.
  Xanthine => Xanthosine 5'-phosphate. Xanthosine 5'-phosphate + Diphosphate <=> Xanthine + 5-Phospho-alpha-D-ribose 1-diphosphate (R02142, EC 2.4.2.22, 2.4.2.8). Catalysed by hypoxanthine phosphoribosyltransferase: hpt; xanthine phosphoribosyltransferase: xpt (SGPB_0891).
  Xanthosine <=> Xanthine. Xanthosine + Orthophosphate <=> Xanthine + alpha-D-Ribose 1-phosphate (R02297, EC 2.4.2.1). Catalysed by purine-nucleoside phosphorylase: punA; purine-nucleoside phosphorylase: deoD.
  P1,P4-Bis(5'-adenosyl)tetraphosphate => ADP. P1,P4-Bis(5'-adenosyl)tetraphosphate + H2O <=> 2 ADP (R00125, EC 3.6.1.41). Catalysed by bis(5'-nucleosyl)-tetraphosphatase (symmetrical): SGPB_1693.
  ATP => dATP. ATP + Formate <=> dATP + CO2 + H2O (R11634, EC 1.1.98.6). Catalysed by ribonucleoside-triphosphate reductase (formate): nrdD (SGPB_1943).
  GMP => IMP. IMP + Ammonia + NADP+ <=> GMP + NADPH + H+ (R01134, EC 1.7.1.7). Catalysed by GMP reductase: guaC (SGPB_0888).
  Guanine => GMP. GMP + Diphosphate <=> Guanine + 5-Phospho-alpha-D-ribose 1-diphosphate (R01229, EC 2.4.2.22, 2.4.2.8). Catalysed by hypoxanthine phosphoribosyltransferase: hpt; xanthine phosphoribosyltransferase: xpt.
  dGTP => dGMP. dGTP + H2O <=> dGMP + Diphosphate (R01855, EC 3.6.1.-). Catalysed by XTP/dITP diphosphohydrolase: SGPB_1610.
  dGMP <=> dGDP. ATP + dGMP <=> ADP + dGDP (R02090, EC 2.7.4.8). Catalysed by guanylate kinase: gmk.
  N6-Succino-2-amino-2'-deoxyadenylate => dZMP. N6-Succino-2-amino-2'-deoxyadenylate <=> dZMP + Fumarate (R12851, EC 4.3.2.2). Catalysed by adenylosuccinate lyase: purB.
  dZMP => dZDP. dZMP + ATP <=> dZDP + ADP (R12852, EC 2.7.4.8). Catalysed by guanylate kinase: gmk.
  dZDP => dZTP. dZDP + ATP <=> dZTP + ADP (R12853, EC 2.7.4.6). Catalysed by nucleoside-diphosphate kinase: ndk.
  Deoxyguanosine <=> Guanine. Deoxyguanosine + Orthophosphate <=> Guanine + 2-Deoxy-D-ribose 1-phosphate (R01969, EC 2.4.2.1). Catalysed by purine-nucleoside phosphorylase: punA; purine-nucleoside phosphorylase: deoD.
  GTP => Guanosine 3'-diphosphate 5'-triphosphate. ATP + GTP <=> AMP + Guanosine 3'-diphosphate 5'-triphosphate (R00429, EC 2.7.6.5). Catalysed by GTP diphosphokinase / guanosine-3',5'-bis(diphosphate) 3'-diphosphatase: relA (SGPB_0159); GTP pyrophosphokinase: SGPB_0876, SGPB_1186.
  Guanosine 3',5'-bis(diphosphate) <=> GDP. Guanosine 3',5'-bis(diphosphate) + H2O <=> GDP + Diphosphate (R00336, EC 3.1.7.2). Catalysed by GTP diphosphokinase / guanosine-3',5'-bis(diphosphate) 3'-diphosphatase: relA.
  GTP => dGTP. GTP + Formate <=> dGTP + CO2 + H2O (R11633, EC 1.1.98.6). Catalysed by ribonucleoside-triphosphate reductase (formate): nrdD.
  IDP <=> ITP. ATP + IDP <=> ADP + ITP (R00722, EC 2.7.4.6). Catalysed by nucleoside-diphosphate kinase: ndk.
  ITP => IMP. ITP + H2O <=> IMP + Diphosphate (R00720, EC 3.6.1.66). Catalysed by XTP/dITP diphosphohydrolase: SGPB_1610.
  ADP-ribose => D-Ribose 5-phosphate. ADP-ribose + H2O <=> AMP + D-Ribose 5-phosphate (R01054, EC 3.6.1.13, 3.6.1.-). Catalysed by ADP-ribose diphosphatase: nudF (SGPB_1536).
  alpha-D-Ribose 1-phosphate <=> D-Ribose 5-phosphate (R01057, EC 5.4.2.2, 5.4.2.7). Catalysed by phosphoglucomutase: manB (SGPB_0982); phosphopentomutase: deoB (SGPB_0802).
  XTP => Xanthosine 5'-phosphate. XTP + H2O <=> Xanthosine 5'-phosphate + Diphosphate (R02720, EC 3.6.1.66). Catalysed by XTP/dITP diphosphohydrolase: SGPB_1610.
  dIDP <=> dITP. ATP + dIDP <=> ADP + dITP (R03530, EC 2.7.4.6). Catalysed by nucleoside-diphosphate kinase: ndk.
  dITP => 2'-Deoxyinosine 5'-phosphate. dITP + H2O <=> 2'-Deoxyinosine 5'-phosphate + Diphosphate (R03531, EC 3.6.1.66). Catalysed by XTP/dITP diphosphohydrolase: SGPB_1610.

Modules complete in this genome:
  De novo purine biosynthesis, PRPP + glutamine => IMP (M00048)
  Adenine ribonucleotide biosynthesis, IMP => ADP,ATP (M00049)
  Guanine ribonucleotide biosynthesis, IMP => GDP,GTP (M00050)
  Deoxyribonucleotide biosynthesis, ADP/GDP/CDP/UDP => dATP/dGTP/dCTP/dUTP (M00053)
  PRPP biosynthesis, ribose-5P => PRPP (M00005)
